Acetoin degradation in Azospirillum humicireducens

Class: Ketone degradation. Proteins placed by automatic annotation (unreviewed entries).

Other members. Genes: A6A40_05150 (A0A160JIT2)
